DTTP biosynthesis in Amphritea opalescens

Class: Pyrimidine metabolism. Proteins placed by automatic annotation (unreviewed entries).

Member: thymidylate synthase (EC 2.1.1.45). Genes: thyA (EH243_14085, A0A430KNQ0)
  dUMP + (6R)-5,10-methylene-5,6,7,8-tetrahydrofolate = 7,8-dihydrofolate + dTMP [RHEA:12104]
